Lipid IV(A) biosynthesis in Bradyrhizobium centrolobii

Class: Glycolipid biosynthesis. Proteins placed by automatic annotation (unreviewed entries).

Sub-pathway: lipid IV(A) from (3R)-3-hydroxytetradecanoyl-[acyl-carrier-protein] and UDP-N-acetyl-alpha-D-glucosamine
Step 2 of 6: UDP-3-O-acyl-N-acetylglucosamine deacetylase (EC 3.5.1.108). Genes: lpxC (AYJ54_41910, A0A176Z3F3)
  a UDP-3-O-[(3R)-3-hydroxyacyl]-N-acetyl-alpha-D-glucosamine + H2O = a UDP-3-O-[(3R)-3-hydroxyacyl]-alpha-D-glucosamine + acetate [RHEA:67816]
Step 6 of 6: tetraacyldisaccharide 4'-kinase (EC 2.7.1.130). Genes: lpxK (AYJ54_22055, A0A176YH08)
  a lipid A disaccharide + ATP = a lipid IVA + ADP + H(+) [RHEA:67840]
